Galactose metabolism in Leptospira hartskeerlii

Class: Carbohydrate metabolism. Proteins placed by automatic annotation (unreviewed entries).

Member: UDP-glucose 4-epimerase (EC 5.1.3.2). Genes: galE (CH357_06280, A0A2M9XEJ1)
  UDP-alpha-D-glucose = UDP-alpha-D-galactose [RHEA:22168]
